A KEGG organism pathway
Organism: Hydrocarboniclastica marina (Prokaryotes > Bacteria > other Gammaproteobacteria > Hydrocarboniclastica)
The steps and any description are KEGG's general ones. This genome's genes are matched to them by orthology.

Genes:
- soil367_04755: ribonuclease III [K03685; EC 3.1.26.3]
- soil367_12165: oligoribonuclease [K13288; EC 3.1.-.-]
- soil367_10865: serine protein kinase RIO [K07178; EC 2.7.11.1]

Name of this pathway: Ribosome biogenesis in eukaryotes - Hydrocarboniclastica marina
KEGG pathway hmi03008
Class: Genetic Information Processing > Translation

Ribosomes are the cellular factories responsible for making proteins. In eukaryotes, ribosome biogenesis involves the production and correct assembly of four rRNAs and about 80 ribosomal proteins. It requires hundreds of factors not present in the mature particle. In the absence of these proteins, ribosome biogenesis is stalled and cell growth is terminated even under optimal growth conditions. The primary pre-rRNA transcript is assembled into the 90S pre-ribosome, which contains both 40S and 60S assembly factors. Within this complex, the pre-rRNA is cleaved. pre-60S ribosomes are subjected to several sequential processing steps in the nucleoplasm involving numerous assembly intermediates before it is exported to the cytoplasm and matured into the 60S ribosomal subunit. The pre-40S ribosome is matured to the small ribosomal subunit in the cytoplasm by cleavage.
